Glycolate biosynthesis in Glaesserella australis

Class: Organic acid metabolism. Proteins placed by automatic annotation (unreviewed entries).

Sub-pathway: glycolate from 2-phosphoglycolate
Step 1 of 1: phosphoglycolate phosphatase (EC 3.1.3.18). Genes: C5N92_05390 (A0A328BXL2)
  2-phosphoglycolate + H2O = glycolate + phosphate [RHEA:14369]
